Organism: Pelagibacterium lacus. Proteins placed by automatic annotation (unreviewed entries).

Member: fructose-bisphosphate aldolase (EC 4.1.2.13). Genes: DVH29_11450 (A0A369W1R0)
  beta-D-fructose 1,6-bisphosphate = D-glyceraldehyde 3-phosphate + dihydroxyacetone phosphate [RHEA:14729]

Pathway: Calvin cycle (carbohydrate biosynthesis) in Pelagibacterium lacus.
